AGORA2 Kurthia senegalensis JC8E: Glycerophospholipid metabolism (part 2 of 2)
Organism: Kurthia senegalensis JC8E
180 reactions and 29 genes.
Reactions are grouped by the subsystem they have in other AGORA2 strains.

- Glycerol 3-phosphate + H+ + fa1coa,Iso-C14:0 CoA Isotetradecanoyl-CoA => 1-isotetradecanoyl-sn-glycerol 3-phosphate (12-methyl-tridecanoyl, iso-C14) + CoA in the cytoplasm. isotetradecanoyl-glycerol-3-phosphate O-acyltransferase (EC 2.3.1.15), encoded by KSHG_RS03000 and KSHG_RS00915. MetaNetX MNXR28664.
- 1-isotetradecanoyl-sn-glycerol 3-phosphate (12-methyl-tridecanoyl, iso-C14) + fa1coa,Iso-C14:0 CoA Isotetradecanoyl-CoA => CoA + H+ + 1,2-diisotetradecanoyl-sn-glycerol 3-phosphate (12-methyl-tridecanoyl, iso-C14) in the cytoplasm. isotetradecanoyl-1-acylglycerol-3-phosphate O-acyltransferase (EC 2.3.1.51), encoded by KSHG_RS02100 or KSHG_RS13070. MetaNetX MNXR28673.
- CTP + H+ + 1,2-diisotetradecanoyl-sn-glycerol 3-phosphate (12-methyl-tridecanoyl, iso-C14) => CDP-1,2-diisotetradecanoylglycerol (12-methyl-tridecanoyl, iso-C14) + Diphosphate in the cytoplasm. isotetradecanoyl-phosphatidate cytidylyltransferase (EC 2.7.7.41), encoded by KSHG_RS02660. MetaNetX MNXR80503.
- CDP-1,2-diisotetradecanoylglycerol (12-methyl-tridecanoyl, iso-C14) + Glycerol 3-phosphate => CMP + H+ + Phosphatidylglycerophosphate (12-methyltridecanoyl, iso-C14) in the cytoplasm. isotetradecanoyl-CDPdiacylglycerolsn-glycerol-3-phosphate 3-phosphatidyltransferase (EC 2.7.8.5), encoded by KSHG_RS02505. MetaNetX MNXR28718.
- CDP-1,2-diisotetradecanoylglycerol (12-methyl-tridecanoyl, iso-C14) + L-serine => CMP + H+ + Phosphatidylserine (12-methyl-tridecanoyl, iso-C14) in the cytoplasm. isotetradecanoyl-CDPdiacylglycerol-serine O-phosphatidyltransferase (EC 2.7.8.8), encoded by KSHG_RS04305 or KSHG_RS06150. MetaNetX MNXR28685.
- H+ + Phosphatidylserine (12-methyl-tridecanoyl, iso-C14) => CO2 + Phosphatidylethanolamine (12-methyl-tridecanoyl, iso-C14) in the cytoplasm. isotetradecanoyl-phosphatidylserine decarboxylase (EC 4.1.1.65), encoded by KSHG_RS06145. MetaNetX MNXR28691.
- Glycerol 3-phosphate + H+ + fa3coa,Iso-C15:0 CoA Isopentadecanoyl-CoA => 1-isopentadecanoyl-sn-glycerol 3-phosphate (13-methyl-tetradecanoyl, iso-C15) + CoA in the cytoplasm. isopentadecanoyl-glycerol-3-phosphate O-acyltransferase (EC 2.3.1.15), encoded by KSHG_RS03000 and KSHG_RS00915. MetaNetX MNXR28665.
- 1-isopentadecanoyl-sn-glycerol 3-phosphate (13-methyl-tetradecanoyl, iso-C15) + fa3coa,Iso-C15:0 CoA Isopentadecanoyl-CoA => CoA + H+ + 1,2-diisopentadecanoyl-sn-glycerol 3-phosphate (13-methyl-tetradecanoyl, iso-C15) in the cytoplasm. isopentadecanoyl-1-acylglycerol-3-phosphate O-acyltransferase (EC 2.3.1.51), encoded by KSHG_RS13070 or KSHG_RS02100. MetaNetX MNXR28674.
- CTP + H+ + 1,2-diisopentadecanoyl-sn-glycerol 3-phosphate (13-methyl-tetradecanoyl, iso-C15) => CDP-1,2-diisopentadecanoylglycerol (13-methyl-tetradecanoyl, iso-C15) + Diphosphate in the cytoplasm. isopentadecanoyl-phosphatidate cytidylyltransferase (EC 2.7.7.41), encoded by KSHG_RS02660. MetaNetX MNXR80504.
- CDP-1,2-diisopentadecanoylglycerol (13-methyl-tetradecanoyl, iso-C15) + Glycerol 3-phosphate => CMP + H+ + Phosphatidylglycerophosphate (13-methyltetradecanoyl, iso-C15) in the cytoplasm. isopentadecanoyl-CDPdiacylglycerolsn-glycerol-3-phosphate 3-phosphatidyltransferase (EC 2.7.8.5), encoded by KSHG_RS02505. MetaNetX MNXR28719.
- CDP-1,2-diisopentadecanoylglycerol (13-methyl-tetradecanoyl, iso-C15) + L-serine => CMP + H+ + Phosphatidylserine (13-methyl-tetradecanoyl, iso-C15) in the cytoplasm. isopentadecanoyl-CDPdiacylglycerol-serine O-phosphatidyltransferase (EC 2.7.8.8), encoded by KSHG_RS06150 or KSHG_RS04305. MetaNetX MNXR28686.
- H+ + Phosphatidylserine (13-methyl-tetradecanoyl, iso-C15) => CO2 + Phosphatidylethanolamine (13-methyl-tetradecanoyl, iso-C15) in the cytoplasm. isopentadecanoyl-phosphatidylserine decarboxylase (EC 4.1.1.65), encoded by KSHG_RS06145. MetaNetX MNXR28692.
- Glycerol 3-phosphate + H+ + fa6coa,Iso-C16:0 CoA Isohexadecanoyl-CoA => 1-isohexadecanoyl-sn-glycerol 3-phosphate (14-methyl-pentadecanoyl, iso-C16) + CoA in the cytoplasm. isohexadecanoyl-glycerol-3-phosphate O-acyltransferase (EC 2.3.1.15), encoded by KSHG_RS03000 and KSHG_RS00915. MetaNetX MNXR28667.
- 1-isohexadecanoyl-sn-glycerol 3-phosphate (14-methyl-pentadecanoyl, iso-C16) + fa6coa,Iso-C16:0 CoA Isohexadecanoyl-CoA => CoA + H+ + 1,2-diisohexadecanoyl-sn-glycerol 3-phosphate (14-methyl-pentadecanoyl, iso-C16) in the cytoplasm. isohexadecanoyl-1-acylglycerol-3-phosphate O-acyltransferase (EC 2.3.1.51), encoded by KSHG_RS13070 or KSHG_RS02100. MetaNetX MNXR28676.
- CTP + H+ + 1,2-diisohexadecanoyl-sn-glycerol 3-phosphate (14-methyl-pentadecanoyl, iso-C16) => CDP-1,2-diisohexadecanoylglycerol (14-methyl-pentadecanoyl, iso-C16) + Diphosphate in the cytoplasm. isohexadecanoyl-phosphatidate cytidylyltransferase (EC 2.7.7.41), encoded by KSHG_RS02660. MetaNetX MNXR80506.
- CDP-1,2-diisohexadecanoylglycerol (14-methyl-pentadecanoyl, iso-C16) + Glycerol 3-phosphate => CMP + H+ + Phosphatidylglycerophosphate (14-methylpentadecanoyl, iso-C16) in the cytoplasm. isohexadecanoyl-CDPdiacylglycerolsn-glycerol-3-phosphate 3-phosphatidyltransferase (EC 2.7.8.5), encoded by KSHG_RS02505. MetaNetX MNXR28721.
- CDP-1,2-diisohexadecanoylglycerol (14-methyl-pentadecanoyl, iso-C16) + L-serine => CMP + H+ + Phosphatidylserine (14-methyl-pentadecanoyl, iso-C16) in the cytoplasm. isohexadecanoyl-CDPdiacylglycerol-serine O-phosphatidyltransferase (EC 2.7.8.8), encoded by KSHG_RS04305 or KSHG_RS06150. MetaNetX MNXR28688.
- H+ + Phosphatidylserine (14-methyl-pentadecanoyl, iso-C16) => CO2 + Phosphatidylethanolamine (14-methyl-pentadecanoyl, iso-C16) in the cytoplasm. isohexadecanoyl-phosphatidylserine decarboxylase (EC 4.1.1.65), encoded by KSHG_RS06145. MetaNetX MNXR28694.
- Glycerol 3-phosphate + fa11coa, Iso-C17:0 CoA Isoheptadecanoyl-CoA => 1-isoheptadecanoyl-sn-glycerol 3-phosphate (15-methyl-hexadecanoyl, iso-C17) + CoA in the cytoplasm. isoheptadecanoyl-glycerol-3-phosphate O-acyltransferase (EC 2.3.1.15), encoded by KSHG_RS00915 and KSHG_RS03000. MetaNetX MNXR28662.
- 1-isoheptadecanoyl-sn-glycerol 3-phosphate (15-methyl-hexadecanoyl, iso-C17) + fa11coa, Iso-C17:0 CoA Isoheptadecanoyl-CoA => CoA + 1,2-diisoheptadecanoyl-sn-glycerol 3-phosphate (15-methyl-hexadecanoyl, iso-C17) in the cytoplasm. isoheptadecanoyl-1-acylglycerol-3-phosphate O-acyltransferase (EC 2.3.1.51), encoded by KSHG_RS13070 or KSHG_RS02100. MetaNetX MNXR28672.
- CTP + H+ + 1,2-diisoheptadecanoyl-sn-glycerol 3-phosphate (15-methyl-hexadecanoyl, iso-C17) => CDP-1,2-diisoheptadecanoylglycerol (15-methyl-hexadecanoyl, iso-C17) + Diphosphate in the cytoplasm. isoheptadecanoyl-phosphatidate cytidylyltransferase (EC 2.7.7.41), encoded by KSHG_RS02660. MetaNetX MNXR80501.
- CDP-1,2-diisoheptadecanoylglycerol (15-methyl-hexadecanoyl, iso-C17) + Glycerol 3-phosphate => CMP + H+ + Phosphatidylglycerophosphate (15-methyl-hexadecanoyl, iso-C17) in the cytoplasm. isoheptadecanoyl-CDPdiacylglycerolsn-glycerol-3-phosphate 3-phosphatidyltransferase (EC 2.7.8.5), encoded by KSHG_RS02505. MetaNetX MNXR28716.
- H2O + Phosphatidylglycerophosphate (15-methyl-hexadecanoyl, iso-C17) => Phosphatidylglycerol (15-methyl-hexadecanoyl, iso-C17) + phosphate in the cytoplasm. isoheptadecanoyl-Phosphatidylglycerophosphate phosphohydrolase (EC 3.1.3.27), no gene assigned. MetaNetX MNXR28722.
- CDP-1,2-diisoheptadecanoylglycerol (15-methyl-hexadecanoyl, iso-C17) + L-serine => CMP + H+ + Phosphatidylserine (15-methyl-hexadecanoyl, iso-C17) in the cytoplasm. isoheptadecanoyl-CDPdiacylglycerol-serine O-phosphatidyltransferase (EC 2.7.8.8), encoded by KSHG_RS04305 or KSHG_RS06150. MetaNetX MNXR28683.
- H+ + Phosphatidylserine (15-methyl-hexadecanoyl, iso-C17) => CO2 + Phosphatidylethanolamine (15-methyl-hexadecanoyl, iso-C17) in the cytoplasm. isoheptadecanoyl-phosphatidylserine decarboxylase (EC 4.1.1.65), encoded by KSHG_RS06145. MetaNetX MNXR28689.
- H2O + 1,2-diisoheptadecanoyl-sn-glycerol 3-phosphate (15-methyl-hexadecanoyl, iso-C17) => 1,2-Diisoheptadecanoyl-sn-glycerol + phosphate in the cytoplasm. isoheptadecanoyl-phosphatidic acid phosphatase (EC 3.1.3.4), no gene assigned. MetaNetX MNXR28695.
- 1,2-Diisoheptadecanoyl-sn-glycerol + ATP => ADP + H+ + 1,2-diisoheptadecanoyl-sn-glycerol 3-phosphate (15-methyl-hexadecanoyl, iso-C17) in the cytoplasm. isoheptadecanoyl-Diacylglycerol kinase (EC 2.7.1.107), encoded by KSHG_RS05975. MetaNetX MNXR28710.
- CTP + Glycerol 3-phosphate + H+ => CDPglycerol + Diphosphate in the cytoplasm. glycerol-3-phosphate cytidylyltransferase (EC 2.7.7.39), encoded by KSHG_RS10370 or KSHG_RS04290. MetaNetX MNXR99874.
- Glycerol 3-phosphate + NADP+ => Dihydroxyacetone phosphate + H+ + NADPH in the cytoplasm. glycerol-3-phosphate dehydrogenase (NADP) (EC 1.1.1.94), encoded by KSHG_RS02085. Rhea 11099; KEGG R00844; MetaNetX MNXR99877.
- Glycerol 3-phosphate + Ubiquinone-8 => Dihydroxyacetone phosphate + Ubiquinol-8 in the cytoplasm. glycerol-3-phosphate dehydrogenase (ubiquinone-8) (EC 1.1.99.5), encoded by KSHG_RS07365 or KSHG_RS02420. MetaNetX MNXR69074.
- Glycerol 3-phosphate + Menaquinone 8 => Dihydroxyacetone phosphate + Menaquinol 8 in the cytoplasm. glycerol-3-phosphate dehydrogenase (menaquinone-8) (EC 1.1.99.5), encoded by KSHG_RS07365 or KSHG_RS02420. MetaNetX MNXR26706.
- 2-Demethylmenaquinone 8 + Glycerol 3-phosphate => 2-Demethylmenaquinol 8 + Dihydroxyacetone phosphate in the cytoplasm. glycerol-3-phosphate dehydrogenase (demethylmenaquinone-8) (EC 1.1.99.5), encoded by KSHG_RS02420 or KSHG_RS07365. MetaNetX MNXR69075.
- FAD + Glycerol 3-phosphate => Dihydroxyacetone phosphate + FADH2 in the cytoplasm. glycerol 3 phosphate dehydrogenase FAD irreversible, encoded by KSHG_RS07365 or KSHG_RS02420.
- CDP-1,2-dioctadecanoylglycerol + L-serine => CMP + H+ + phosphatidylserine (dioctadecanoyl, n-C18:0) in the cytoplasm. Phosphatidylserine syntase (n-C18:0) (EC 2.7.8.8), encoded by KSHG_RS06150 or KSHG_RS04305. MetaNetX MNXR69817.
- H+ + phosphatidylserine (dioctadecanoyl, n-C18:0) => CO2 + phosphatidylethanolamine (dioctadecanoyl, n-C18:0) in the cytoplasm. Phosphatidylserine decarboxylase (n-C18:0) (EC 4.1.1.65), encoded by KSHG_RS06145. MetaNetX MNXR69806.
- 1,2-Dianteisopentadecanoyl-sn-glycerol + UDPglucose <=> H+ + Monoglucosyl-1,2 dianteisopentadecanoylglycerol + UDP in the cytoplasm. anteisopentadecanoyl-UDP-glucosyltransferase (monoglucosyl), encoded by KSHG_RS17580. MetaNetX MNXR80532.
- Monoglucosyl-1,2 dianteisopentadecanoylglycerol + UDPglucose <=> Diglucosyl-1,2 dianteisopentadecanoylglycerol + H+ + UDP in the cytoplasm. anteisopentadecanoyl-UDP-glucosyltransferase (diglucosyl), encoded by KSHG_RS17580. MetaNetX MNXR80523.
- Acetyl-CoA + H2O + 2,3,4,5-Tetrahydrodipicolinate <=> N Acetyl L 2 amino 6 oxopimelate + CoA in the cytoplasm. apolipoprotein N acyl transferase (EC 2.3.1.-), encoded by KSHG_RS03550. MetaNetX MNXR7835.
- 1,2-Diacyl-sn-glycerol (didodecanoyl, n-C12:0) + ATP => ADP + H+ + 1,2-didodecanoyl-sn-glycerol 3-phosphate in the cytoplasm. diacylglycerol kinase (n-C12:0) (EC 2.7.1.107), encoded by KSHG_RS05975. MetaNetX MNXR94179.
- 1,2-Diacyl-sn-glycerol (ditetradecanoyl, n-C14:0) + ATP => ADP + H+ + 1,2-ditetradecanoyl-sn-glycerol 3-phosphate in the cytoplasm. diacylglycerol kinase (n-C14:0) (EC 2.7.1.107), encoded by KSHG_RS05975. MetaNetX MNXR94180.
- 1,2-Diacyl-sn-glycerol (ditetradec-7-enoyl, n-C14:1) + ATP => ADP + H+ + 1,2-ditetradec-7-enoyl-sn-glycerol 3-phosphate in the cytoplasm. diacylglycerol kinase (n-C14:1) (EC 2.7.1.107), encoded by KSHG_RS05975. MetaNetX MNXR94181.
- 1,2-Diacyl-sn-glycerol (dihexadecanoyl, n-C16:0) + ATP => ADP + H+ + 1,2-dihexadecanoyl-sn-glycerol 3-phosphate in the cytoplasm. diacylglycerol kinase (n-C16:0) (EC 2.7.1.107), encoded by KSHG_RS05975. MetaNetX MNXR82117.
- 1,2-Diacyl-sn-glycerol (dihexadec-9-enoyl, n-C16:1) + ATP => ADP + H+ + 1,2-dihexadec-9-enoyl-sn-glycerol 3-phosphate in the cytoplasm. diacylglycerol kinase (n-C16:1) (EC 2.7.1.107), encoded by KSHG_RS05975. MetaNetX MNXR94182.
- 1,2-Diacyl-sn-glycerol (dioctadecanoyl, n-C18:0) + ATP => ADP + H+ + 1,2-dioctadecanoyl-sn-glycerol 3-phosphate in the cytoplasm. diacylglycerol kinase (n-C18:0) (EC 2.7.1.107), encoded by KSHG_RS05975. MetaNetX MNXR94183.
- 1,2-Diacyl-sn-glycerol (dioctadec-11-enoyl, n-C18:1) + ATP => ADP + H+ + 1,2-dioctadec-11-enoyl-sn-glycerol 3-phosphate in the cytoplasm. diacylglycerol kinase (n-C18:1) (EC 2.7.1.107), encoded by KSHG_RS05975. MetaNetX MNXR94184.
- sn-Glycero-3-phosphocholine + H2O => Choline + Glycerol 3-phosphate + H+ in the cytoplasm. Glycerophosphodiester Phosphodiesterase (Glycerophosphocholine) (EC 3.1.4.2, 3.1.4.46), encoded by KSHG_RS05590 or KSHG_RS09370 or KSHG_RS03325. Rhea 16064; KEGG R01030; MetaNetX MNXR100410.
- 1,2-Dianteisopentadecanoyl-sn-glycerol + ATP => ADP + H+ + 1,2-dianteisopentadecanoyl-sn-glycerol 3-phosphate (12-methyl-tetradecanoyl, anteiso-C15) in the cytoplasm. anteisopentadecanoyl-Diacylglycerol kinase (EC 2.7.1.107), encoded by KSHG_RS05975. MetaNetX MNXR28714.
- 1,2-Diisohexadecanoyl-sn-glycerol + ATP => ADP + H+ + 1,2-diisohexadecanoyl-sn-glycerol 3-phosphate (14-methyl-pentadecanoyl, iso-C16) in the cytoplasm. isohexadecanoyl-Diacylglycerol kinase (EC 2.7.1.107), encoded by KSHG_RS05975. MetaNetX MNXR28715.
- 1,2-Diisopentadecanoyl-sn-glycerol + ATP => ADP + H+ + 1,2-diisopentadecanoyl-sn-glycerol 3-phosphate (13-methyl-tetradecanoyl, iso-C15) in the cytoplasm. isopentadecanoyl-Diacylglycerol kinase (EC 2.7.1.107), encoded by KSHG_RS05975. MetaNetX MNXR28713.
- 1,2-Diisotetradecanoyl-sn-glycerol + ATP => ADP + H+ + 1,2-diisotetradecanoyl-sn-glycerol 3-phosphate (12-methyl-tridecanoyl, iso-C14) in the cytoplasm. isotetradecanoyl-Diacylglycerol kinase (EC 2.7.1.107), encoded by KSHG_RS05975. MetaNetX MNXR28712.
- 1-Acyl-sn-glycero-3-phosphoethanolamine (n-C12:0) + H2O => laurate + sn-Glycero-3-phosphoethanolamine + H+ in the cytoplasm. Lysophospholipase L1 (2-acylglycerophosphoethanolamine, n-C12:0) (EC 3.1.1.5), encoded by KSHG_RS07275 or KSHG_RS02415. MetaNetX MNXR94194.
- sn-Glycero-3-phosphoethanolamine + H2O => Ethanolamine + Glycerol 3-phosphate + H+ in the cytoplasm. Glycerophosphodiester phosphodiesterase (Glycerophosphoethanolamine) (EC 3.1.4.46), encoded by KSHG_RS09370 or KSHG_RS05590 or KSHG_RS03325. MetaNetX MNXR2803.
- 1-Acyl-sn-glycero-3-phosphoethanolamine (n-C14:0) + H2O => sn-Glycero-3-phosphoethanolamine + H+ + tetradecanoate (n-C14:0) in the cytoplasm. Lysophospholipase L1 (2-acylglycerophosphoethanolamine, n-C14:0) (EC 3.1.1.5), encoded by KSHG_RS07275 or KSHG_RS02415. MetaNetX MNXR3277.
- 1-Acyl-sn-glycero-3-phosphoethanolamine (n-C14:1) + H2O => sn-Glycero-3-phosphoethanolamine + H+ + tetradecenoate (n-C14:1) in the cytoplasm. Lysophospholipase L1 (2-acylglycerophosphoethanolamine, n-C14:1) (EC 3.1.1.5), encoded by KSHG_RS07275 or KSHG_RS02415. MetaNetX MNXR94195.
- 1-Acyl-sn-glycero-3-phosphoethanolamine (n-C16:0) + H2O => sn-Glycero-3-phosphoethanolamine + H+ + Hexadecanoate (n-C16:0) in the cytoplasm. Lysophospholipase L1 (2-acylglycerophosphoethanolamine, n-C16:0) (EC 3.1.1.5), encoded by KSHG_RS02415 or KSHG_RS07275. MetaNetX MNXR3279.
- 1-Acyl-sn-glycero-3-phosphoethanolamine (n-C16:1) + H2O => sn-Glycero-3-phosphoethanolamine + H+ + Hexadecenoate (n-C16:1) in the cytoplasm. Lysophospholipase L1 (2-acylglycerophosphoethanolamine, n-C16:1) (EC 3.1.1.5), encoded by KSHG_RS07275 or KSHG_RS02415. MetaNetX MNXR94196.
- 1-Acyl-sn-glycero-3-phosphoethanolamine (n-C18:0) + H2O => sn-Glycero-3-phosphoethanolamine + H+ + octadecanoate (n-C18:0) in the cytoplasm. Lysophospholipase L1 (2-acylglycerophosphoethanolamine, n-C18:0) (EC 3.1.1.5), encoded by KSHG_RS07275 or KSHG_RS02415. MetaNetX MNXR80382.
- 1-Acyl-sn-glycero-3-phosphoethanolamine (n-C18:1) + H2O => sn-Glycero-3-phosphoethanolamine + H+ + octadecenoate (n-C18:1) in the cytoplasm. Lysophospholipase L1 (2-acylglycerophosphoethanolamine, n-C18:1) (EC 3.1.1.5), encoded by KSHG_RS02415 or KSHG_RS07275. MetaNetX MNXR80383.
- 1-Acyl-sn-glycero-3-phosphoglycerol (n-C12:0) + H2O => laurate + Glycerophosphoglycerol + H+ in the cytoplasm. Lysophospholipase L1 (2-acylglycerophosphoglycerol, n-C12:0) (EC 3.1.1.5), encoded by KSHG_RS02415 or KSHG_RS07275. MetaNetX MNXR94197.
- Glycerophosphoglycerol + H2O => Glycerol 3-phosphate + Glycerol + H+ in the cytoplasm. Glycerophosphodiester phosphodiesterase (Glycerophosphoglycerol) (EC 3.1.4.46), encoded by KSHG_RS09370 or KSHG_RS05590 or KSHG_RS03325. MetaNetX MNXR69183.
- 1-Acyl-sn-glycero-3-phosphoglycerol (n-C14:0) + H2O => Glycerophosphoglycerol + H+ + tetradecanoate (n-C14:0) in the cytoplasm. Lysophospholipase L1 (2-acylglycerophosphoglycerol, n-C14:0) (EC 3.1.1.5), encoded by KSHG_RS02415 or KSHG_RS07275. MetaNetX MNXR94198.
- 1-Acyl-sn-glycero-3-phosphoglycerol (n-C14:1) + H2O => Glycerophosphoglycerol + H+ + tetradecenoate (n-C14:1) in the cytoplasm. Lysophospholipase L1 (2-acylglycerophosphoglycerol, n-C14:1) (EC 3.1.1.5), encoded by KSHG_RS07275 or KSHG_RS02415. MetaNetX MNXR94199.
- 1-Acyl-sn-glycero-3-phosphoglycerol (n-C16:0) + H2O => Glycerophosphoglycerol + H+ + Hexadecanoate (n-C16:0) in the cytoplasm. Lysophospholipase L1 (2-acylglycerophosphoglycerol, n-C16:0) (EC 3.1.1.5), encoded by KSHG_RS07275 or KSHG_RS02415. MetaNetX MNXR94200.
- 1-Acyl-sn-glycero-3-phosphoglycerol (n-C16:1) + H2O => Glycerophosphoglycerol + H+ + Hexadecenoate (n-C16:1) in the cytoplasm. Lysophospholipase L1 (2-acylglycerophosphoglycerol, n-C16:1) (EC 3.1.1.5), encoded by KSHG_RS02415 or KSHG_RS07275. MetaNetX MNXR94201.
- 1-Acyl-sn-glycero-3-phosphoglycerol (n-C18:0) + H2O => Glycerophosphoglycerol + H+ + octadecanoate (n-C18:0) in the cytoplasm. Lysophospholipase L1 (2-acylglycerophosphoglycerol, n-C18:0) (EC 3.1.1.5), encoded by KSHG_RS02415 or KSHG_RS07275. MetaNetX MNXR94202.
- 1-Acyl-sn-glycero-3-phosphoglycerol (n-C18:1) + H2O => Glycerophosphoglycerol + H+ + octadecenoate (n-C18:1) in the cytoplasm. Lysophospholipase L1 (2-acylglycerophosphoglycerol, n-C18:1) (EC 3.1.1.5), encoded by KSHG_RS07275 or KSHG_RS02415. MetaNetX MNXR69346.
- 2-dodecanoyl-sn-glycerol 3-phosphate + H2O => laurate + Glycerol 3-phosphate + 2 H+ in the cytoplasm. Lysophospholipase L2 (2-acylglycerophosphotidate, n-C12:0) (EC 3.1.1.5), encoded by KSHG_RS02415 or KSHG_RS07275. MetaNetX MNXR69347.
- 2-tetradecanoyl-sn-glycerol 3-phosphate + H2O => Glycerol 3-phosphate + 2 H+ + tetradecanoate (n-C14:0) in the cytoplasm. Lysophospholipase L2 (2-acylglycerophosphotidate, n-C14:0) (EC 3.1.1.5), encoded by KSHG_RS02415 or KSHG_RS07275. MetaNetX MNXR69348.
- 2-tetradec-7-enoyl-sn-glycerol 3-phosphate + H2O => Glycerol 3-phosphate + 2 H+ + tetradecenoate (n-C14:1) in the cytoplasm. Lysophospholipase L2 (2-acylglycerophosphotidate, n-C14:1) (EC 3.1.1.5), encoded by KSHG_RS02415 or KSHG_RS07275. MetaNetX MNXR69349.
- 2-hexadecanoyl-sn-glycerol 3-phosphate + H2O => Glycerol 3-phosphate + 2 H+ + Hexadecanoate (n-C16:0) in the cytoplasm. Lysophospholipase L2 (2-acylglycerophosphotidate, n-C16:0) (EC 3.1.1.5), encoded by KSHG_RS02415 or KSHG_RS07275. MetaNetX MNXR83224.
- 2-hexadec-9-enoyl-sn-glycerol 3-phosphate + H2O => Glycerol 3-phosphate + 2 H+ + Hexadecenoate (n-C16:1) in the cytoplasm. Lysophospholipase L2 (2-acylglycerophosphotidate, n-C16:1) (EC 3.1.1.5), encoded by KSHG_RS07275 or KSHG_RS02415. MetaNetX MNXR80385.
- 2-octadecanoyl-sn-glycerol 3-phosphate + H2O => Glycerol 3-phosphate + 2 H+ + octadecanoate (n-C18:0) in the cytoplasm. Lysophospholipase L2 (2-acylglycerophosphotidate, n-C18:0) (EC 3.1.1.5), encoded by KSHG_RS02415 or KSHG_RS07275. MetaNetX MNXR83225.
- 2-octadec-11-enoyl-sn-glycerol 3-phosphate + H2O => Glycerol 3-phosphate + 2 H+ + octadecenoate (n-C18:1) in the cytoplasm. Lysophospholipase L2 (2-acylglycerophosphotidate, n-C18:1) (EC 3.1.1.5), encoded by KSHG_RS07275 or KSHG_RS02415. MetaNetX MNXR69352.
- 2-Acyl-sn-glycero-3-phosphoethanolamine (n-C12:0) + H2O => laurate + sn-Glycero-3-phosphoethanolamine + H+ in the cytoplasm. Lysophospholipase L2 (2-acylglycerophosphoethanolamine, n-C12:0) (EC 3.1.1.5), encoded by KSHG_RS02415 or KSHG_RS07275. MetaNetX MNXR94217.
- 2-Acyl-sn-glycero-3-phosphoethanolamine (n-C14:0) + H2O => sn-Glycero-3-phosphoethanolamine + H+ + tetradecanoate (n-C14:0) in the cytoplasm. Lysophospholipase L2 (2-acylglycerophosphoethanolamine, n-C14:0) (EC 3.1.1.5), encoded by KSHG_RS07275 or KSHG_RS02415. MetaNetX MNXR3312.
- 2-Acyl-sn-glycero-3-phosphoethanolamine (n-C14:1) + H2O => sn-Glycero-3-phosphoethanolamine + H+ + tetradecenoate (n-C14:1) in the cytoplasm. Lysophospholipase L2 (2-acylglycerophosphoethanolamine, n-C14:1) (EC 3.1.1.5), encoded by KSHG_RS02415 or KSHG_RS07275. MetaNetX MNXR94218.
- 2-Acyl-sn-glycero-3-phosphoethanolamine (n-C16:0) + H2O => sn-Glycero-3-phosphoethanolamine + H+ + Hexadecanoate (n-C16:0) in the cytoplasm. Lysophospholipase L2 (2-acylglycerophosphoethanolamine, n-C16:0) (EC 3.1.1.5), encoded by KSHG_RS02415 or KSHG_RS07275. MetaNetX MNXR69370.
- 2-Acyl-sn-glycero-3-phosphoethanolamine (n-C16:1) + H2O => sn-Glycero-3-phosphoethanolamine + H+ + Hexadecenoate (n-C16:1) in the cytoplasm. Lysophospholipase L2 (2-acylglycerophosphoethanolamine, n-C16:1) (EC 3.1.1.5), encoded by KSHG_RS07275 or KSHG_RS02415. MetaNetX MNXR94219.
- 2-Acyl-sn-glycero-3-phosphoethanolamine (n-C18:0) + H2O => sn-Glycero-3-phosphoethanolamine + H+ + octadecanoate (n-C18:0) in the cytoplasm. Lysophospholipase L2 (2-acylglycerophosphoethanolamine, n-C18:0) (EC 3.1.1.5), encoded by KSHG_RS02415 or KSHG_RS07275. MetaNetX MNXR69371.
- 2-Acyl-sn-glycero-3-phosphoethanolamine (n-C18:1) + H2O => sn-Glycero-3-phosphoethanolamine + H+ + octadecenoate (n-C18:1) in the cytoplasm. Lysophospholipase L2 (2-acylglycerophosphoethanolamine, n-C18:1) (EC 3.1.1.5), encoded by KSHG_RS07275 or KSHG_RS02415. MetaNetX MNXR94220.
- 2-Acyl-sn-glycero-3-phosphoglycerol (n-C12:0) + H2O => laurate + Glycerophosphoglycerol + H+ in the cytoplasm. Lysophospholipase L2 (2-acylglycerophosphoglycerol, n-C12:0) (EC 3.1.1.5), encoded by KSHG_RS02415 or KSHG_RS07275. MetaNetX MNXR94221.
- 2-Acyl-sn-glycero-3-phosphoglycerol (n-C14:0) + H2O => Glycerophosphoglycerol + H+ + tetradecanoate (n-C14:0) in the cytoplasm. Lysophospholipase L2 (2-acylglycerophosphoglycerol, n-C14:0) (EC 3.1.1.5), encoded by KSHG_RS07275 or KSHG_RS02415. MetaNetX MNXR94222.
- 2-Acyl-sn-glycero-3-phosphoglycerol (n-C14:1) + H2O => Glycerophosphoglycerol + H+ + tetradecenoate (n-C14:1) in the cytoplasm. Lysophospholipase L2 (2-acylglycerophosphoglycerol, n-C14:1) (EC 3.1.1.5), encoded by KSHG_RS02415 or KSHG_RS07275. MetaNetX MNXR94223.
- 2-Acyl-sn-glycero-3-phosphoglycerol (n-C16:0) + H2O => Glycerophosphoglycerol + H+ + Hexadecanoate (n-C16:0) in the cytoplasm. Lysophospholipase L2 (2-acylglycerophosphoglycerol, n-C16:0) (EC 3.1.1.5), encoded by KSHG_RS02415 or KSHG_RS07275. MetaNetX MNXR94224.
- 2-Acyl-sn-glycero-3-phosphoglycerol (n-C16:1) + H2O => Glycerophosphoglycerol + H+ + Hexadecenoate (n-C16:1) in the cytoplasm. Lysophospholipase L2 (2-acylglycerophosphoglycerol, n-C16:1) (EC 3.1.1.5), encoded by KSHG_RS02415 or KSHG_RS07275. MetaNetX MNXR94225.
- 2-Acyl-sn-glycero-3-phosphoglycerol (n-C18:0) + H2O => Glycerophosphoglycerol + H+ + octadecanoate (n-C18:0) in the cytoplasm. Lysophospholipase L2 (2-acylglycerophosphoglycerol, n-C18:0) (EC 3.1.1.5), encoded by KSHG_RS07275 or KSHG_RS02415. MetaNetX MNXR94226.
- 2-Acyl-sn-glycero-3-phosphoglycerol (n-C18:1) + H2O => Glycerophosphoglycerol + H+ + octadecenoate (n-C18:1) in the cytoplasm. Lysophospholipase L2 (2-acylglycerophosphoglycerol, n-C18:1) (EC 3.1.1.5), encoded by KSHG_RS02415 or KSHG_RS07275. MetaNetX MNXR94227.